D-Amino acid metabolism - Paraburkholderia caledonica
KEGG pathway pcj00470
Organism: Paraburkholderia caledonica (Prokaryotes > Bacteria > Betaproteobacteria > Paraburkholderia)
Genes are placed on KEGG's reference pathway by orthology. The organism may not use every step.
Only part of this genome's gene assignments is listed here.
Class: Metabolism > Metabolism of other amino acids

Reactions:
* cis-4-Hydroxy-D-proline => 1-Pyrroline-4-hydroxy-2-carboxylate. cis-4-Hydroxy-D-proline + Acceptor <=> 1-Pyrroline-4-hydroxy-2-carboxylate + Reduced acceptor (R11428, EC 1.5.99.-). Catalysed by D-hydroxyproline dehydrogenase subunit beta: CUJ87_32175.
* D-Ornithine <=> 5-Amino-2-oxopentanoic acid. D-Ornithine + 2-Oxo acid <=> 5-Amino-2-oxopentanoic acid + D-Amino acid (R02459, EC 2.6.1.21). Catalysed by D-alanine transaminase: CUJ87_01230.
* D-Arginine <=> 5-Guanidino-2-oxopentanoate. D-Arginine + 2-Oxo acid <=> 5-Guanidino-2-oxopentanoate + D-Amino acid (R02924, EC 2.6.1.21). Catalysed by D-alanine transaminase: CUJ87_01230.
* L-Arginine <=> D-Arginine (R00567, EC 5.1.1.10). Catalysed by amino-acid racemase: CUJ87_05535.
* L-Alanine <=> D-Alanine (R00401, EC 5.1.1.1). Catalysed by alanine racemase: alr (CUJ87_06195).
* D-Alanine <=> Pyruvate. D-Alanine + 2-Oxoglutarate <=> Pyruvate + D-Glutamate (R01148, EC 2.6.1.21). Catalysed by D-alanine transaminase: CUJ87_01230.
* D-Alanine <=> Pyruvate. D-Amino acid + Pyruvate <=> 2-Oxo acid + D-Alanine (R01344, EC 2.6.1.21). Catalysed by D-alanine transaminase: CUJ87_01230.
* L-Glutamine <=> D-Glutamine (R00579, EC 5.1.1.10). Catalysed by amino-acid racemase: CUJ87_05535.
* D-Glutamine => D-Glutamate. D-Glutamine + H2O <=> D-Glutamate + Ammonia (R01579, EC 3.5.1.2). Catalysed by glutaminase: CUJ87_22780.
* D-Glutamate => UDP-N-acetylmuramoyl-L-alanyl-D-glutamate. ATP + UDP-N-acetylmuramoyl-L-alanine + D-Glutamate <=> ADP + Orthophosphate + UDP-N-acetylmuramoyl-L-alanyl-D-glutamate (R02783, EC 6.3.2.9). Catalysed by UDP-N-acetylmuramoylalanine--D-glutamate ligase: CUJ87_15100.
* L-Glutamate <=> D-Glutamate (R00260, EC 5.1.1.3). Catalysed by glutamate racemase: CUJ87_10635.
* L-Serine <=> D-Serine (R00589, EC 5.1.1.10). Catalysed by amino-acid racemase: CUJ87_05535.
* D-Serine <=> Pyruvate. D-Serine <=> Pyruvate + Ammonia (R00221, EC 4.3.1.18). Catalysed by D-serine dehydratase: dsdA (CUJ87_25180).
* L-Ornithine <=> D-Ornithine (R00672, EC 5.1.1.10). Catalysed by amino-acid racemase: CUJ87_05535.
* D-Phenylalanine <=> Phenylpyruvate. D-Phenylalanine + 2-Oxoglutarate <=> Phenylpyruvate + D-Glutamate (R01582, EC 2.6.1.21). Catalysed by D-alanine transaminase: CUJ87_01230.
* L-Cysteine <=> D-Cysteine (R00903, EC 5.1.1.10). Catalysed by amino-acid racemase: CUJ87_05535.
* meso-2,6-Diaminoheptanedioate => L-Lysine. meso-2,6-Diaminoheptanedioate <=> L-Lysine + CO2 (R00451, EC 4.1.1.20). Catalysed by diaminopimelate decarboxylase: lysA (CUJ87_15785).
* L-Lysine <=> D-Lysine (R00460, EC 5.1.1.10). Catalysed by amino-acid racemase: CUJ87_05535.
* D-Lysine => 6-Amino-2-oxohexanoate. D-Lysine + 2-Oxo acid <=> 6-Amino-2-oxohexanoate + D-Amino acid (R02851, EC 2.6.1.21). Catalysed by D-alanine transaminase: CUJ87_01230.
